PlantSEED subsystem: Ubiquinone biosynthesis

Organism: Spirodela polyrhiza. PlantSEED functional roles with their genes and reactions; genes were assigned by protein similarity to curated Arabidopsis enzymes.

Solanesyl diphosphate synthase (EC 2.5.1.85)
  genes: Spipo18G0029700, Spipo25G0002000
  Isopentenyldiphosphate + pendp => PPi + all-trans-Hexaprenyl diphosphate
  Isopentenyldiphosphate + Geranylgeranyl diphosphate => PPi + pendp
  Isopentenyldiphosphate + Solanesyl diphosphate => PPi + all trans Decaprenyl diphosphate
  Isopentenyldiphosphate + Farnesylfarnesylgeraniol => PPi + Solanesyl diphosphate
  Isopentenyldiphosphate + Farnesyldiphosphate => PPi + Geranylgeranyl diphosphate
  Isopentenyldiphosphate + all-trans-Heptaprenyl diphosphate => PPi + Farnesylfarnesylgeraniol
  Isopentenyldiphosphate + all-trans-Hexaprenyl diphosphate => PPi + all-trans-Heptaprenyl diphosphate
4-hydroxybenzoate polyprenyltransferase (EC 2.5.1.39)
  genes: Spipo17G0038000
  4-Hydroxybenzoate + Solanesyl diphosphate => PPi + Nonaprenyl-4-hydroxybenzoate
Ubiquinone biosynthesis monooxygenase COQ6 (EC 1.14.13.-), required for C5-hydroxylation step
  genes: Spipo0G0164000
  NADPH + O2 + H+ + Nonaprenyl-4-hydroxybenzoate => H2O + NADP + 3,4-dihydroxy-5-all-trans-nonaprenylbenzoate
3,4-dihydroxy-5-polyprenylbenzoate methyltransferase (EC 2.1.1.114)
  genes: Spipo19G0002100
  S-Adenosyl-L-methionine + 3,4-dihydroxy-5-all-trans-nonaprenylbenzoate <=> S-Adenosyl-homocysteine + H+ + 3-(3,7,11,15,19,23-nonamethyltetracosa-2,6,10,14,18,22-hexaenyl) -4-hydroxy-5-methoxy-benzoic acid
Ubiquinone/menaquinone biosynthesis methyltransferase UbiE (EC 2.1.1.-)
  genes: Spipo6G0006500, Spipo6G0007300
  S-Adenosyl-L-methionine + 2-methoxy-6-all trans-nonaprenyl-2-methoxy-1,4-benzoquinol <=> S-Adenosyl-homocysteine + H+ + 2-nonaprenyl-3-methyl-6-methoxy-1,4-benzoquinol
3-demethylubiquinol 3-O-methyltransferase (EC 2.1.1.64)
  genes: Spipo19G0002100
  S-Adenosyl-L-methionine + 3-demethylubiquinol-9 <=> S-Adenosyl-homocysteine + H+ + ubiquinol(9)

Class: Cofactors

MetaCyc pathways covered: ubiquinol-9 biosynthesis (eukaryotic)